EMBL GEMs Lampropedia hyalina DSM 16112: 4 hydroxyphenylacetate catabolism
Organism: Lampropedia hyalina DSM 16112
4 reactions and 5 genes.
The model file names no subsystems; reactions are grouped by the subsystem or pathway that their identifiers have in BiGG, VMH, KEGG or MetaCyc, so a group may be only a fragment of its pathway.

- FADH2 + O2 + 4-Hydroxyphenylacetate => FAD + H2O + 3-4-Dihydroxyphenylacetate in the cytosol. 4 hydroxyphenylacetate 3 monooxygenase FADH2 (EC 1.14.14.9), encoded by WP_073355775.1 or WP_073356130.1.
- O2 + 3-4-Dihydroxyphenylacetate => H+ + 2-Hydroxy-5-carboxymethylmuconate-Semialdehyde in the cytosol. 3 4 dihydroxyphenylacetate 2 3 dioxygenase (EC 1.13.11.15), no gene assigned.
- H+ + NADH + O2 + 4-Hydroxyphenylacetate => H2O + NAD+ + 3-4-Dihydroxyphenylacetate in the cytosol. 4 hydroxyphenylacetate 3 monooxygenase nadh (EC 1.14.14.9), encoded by WP_073354521.1 or WP_073355768.1 or WP_073355775.1 or WP_073356130.1.
- H+ + 5-Carboxy-2-oxohept-3-enedioate => CO2 + 2-Hydroxyhepta-2-4-dienedioate in the cytosol. 5 carboxy 2 oxohept 3 enedioate decarboxylation, encoded by WP_073355090.1.

Genes: WP_073355775.1, WP_073356130.1, WP_073354521.1, WP_073355768.1, WP_073355090.1